Nitrogen metabolism - Halobacteriovorax sp. BALOs_7
KEGG pathway hax00910
Organism: Halobacteriovorax sp. BALOs_7 (Prokaryotes > Bacteria > Bdellovibrionota > Halobacteriovorax)
The steps and any description are KEGG's general ones. This genome's genes are matched to them by orthology.
Class: Metabolism > Energy metabolism

The biological process of the nitrogen cycle is a complex interplay among different microorganisms catalyzing different reactions, where nitrogen is found in various oxidation states ranging from +5 in nitrate to -3 in ammonia. The core nitrogen cycle involves four reduction pathways and two oxidation pathways. Nitrogen fixation is the process of reducing atmospheric molecular nitrogen to ammonia, a biologically useful reduced form incorporated into amino acids and other vital compounds. The ability of fixing atmospheric nitrogen by the nitrogenase enzyme complex is present in restricted prokaryotes (diazotrophs). The other reduction pathways are assimilatory nitrate reduction and dissimilatory nitrate reduction both for conversion to ammonia, and denitrification. Denitrification is a respiration in which nitrate or nitrite is reduced as a terminal electron acceptor under low oxygen or anoxic conditions, producing gaseous nitrogen compounds (N2, NO and N2O) to the atmosphere. The two oxidation pathways are nitrification and anaerobic ammonium oxidation (anammox). Nitrification is the oxidation of ammonia (NH3) with oxygen into nitrite followed by the oxidation of nitrite into nitrate. The first step is performed by ammonia-oxidizing microorganisms (e.g., Nitrosomonas and Nitrosococcus) and the second step by nitrite-oxidizing microorganisms (e.g., Nitrobacter). Anammox is a biochemical process of oxidizing ammonium (NH4+) into dinitrogen gas (N2) using nitrite as an electron acceptor. It occurs in the anammoxosome, a membrane bound compartment inside the cytoplasm, of anammox bacteria (e.g., Planctomycetes).

Reactions
Ammonia => L-Glutamine. ATP + L-Glutamate + Ammonia <=> ADP + Orthophosphate + L-Glutamine (R00253, EC 6.3.1.2). Catalysed by glutamine synthetase: glnA (BALOs_1810).
L-Glutamate <=> Ammonia. L-Glutamate + NAD+ + H2O <=> 2-Oxoglutarate + Ammonia + NADH + H+ (R00243, EC 1.4.1.3). Catalysed by glutamate dehydrogenase (NAD(P)+): BALOs_2710.
L-Glutamate <=> Ammonia. L-Glutamate + NADP+ + H2O <=> 2-Oxoglutarate + Ammonia + NADPH + H+ (R00248, EC 1.4.1.3). Catalysed by glutamate dehydrogenase (NAD(P)+): BALOs_2710.
CO2 => HCO3-. HCO3- + H+ <=> CO2 + H2O (R10092, EC 4.2.1.1). Catalysed by carbonic anhydrase: cynT (BALOs_0910).
2-Nitropropane => Nitrite. Ethylnitronate + Oxygen + Reduced FMN <=> Acetaldehyde + Nitrite + FMN + H2O (R00025, EC 1.13.12.16). Catalysed by nitronate monooxygenase: ncd2 (BALOs_2684).
